AMP biosynthesis via salvage pathway in Candidatus Babela massiliensis

Class: Purine metabolism. Proteins placed by automatic annotation (unreviewed entries).

Sub-pathway: AMP from ADP
Step 1 of 1: adenylate kinase (EC 2.7.4.3). Genes: adk (BABL1_gene_526, V6DHT3)
  AMP + ATP = 2 ADP [RHEA:12973]
